# CDC2-PCNA-CCNB1-GADD45B complex

Organism: Mus musculus

## Regulation
CDC2-PCNA-CCNB1-GADD45B complex activates (+) [G1/S-specific cyclin-D1:Cyclin-dependent kinase 4:Proliferating cell nuclear antigen]

## Subunits
G2/mitotic-specific cyclin-B1 (Ccnb1, UniProt P24860). Essential for the control of the cell cycle at the G2/M (mitosis) transition.
Cyclin-dependent kinase 1 (Cdk1, UniProt Q3TI12), EC 2.7.11.22; 2.7.11.23. Plays a key role in the control of the eukaryotic cell cycle by modulating the centrosome cycle as well as mitotic onset; promotes G2-M transition, and regulates G1 progress and G1-S transition via association with multiple interphase cyclins. Required in higher cells for entry into S-phase and mitosis. Phosphorylates PARVA/actopaxin, APC, AMPH, APC, BARD1, Bcl-xL/BCL2L1, BRCA2, CALD1, CASP8, CDC7, CDC20, CDC25A, CDC25C, CC2D1A, CENPA, CSNK2 proteins/CKII, FZR1/CDH1, CDK7, CEBPB, CHAMP1, DMD/dystrophin, EEF1 proteins/EF-1, EZH2, KIF11/EG5, EGFR, FANCG, FOS, GFAP, GOLGA2/GM130, GRASP1, UBE2A/hHR6A, HIST1H1 proteins/histone H1, HMGA1, HIVEP3/KRC, LMNA, LMNB, LMNC, LBR, LATS1, MAP1B, MAP4, MARCKS, MCM2, MCM4, MKLP1, MYB, NEFH, NFIC, NPC/nuclear pore complex, PITPNM1/NIR2, NPM1, NCL, NUCKS1, NPM1/numatrin, ORC1, PRKAR2A, EEF1E1/p18, EIF3F/p47, p53/TP53, NONO/p54NRB, PAPOLA, PLEC/plectin, RB1, UL40/R2, RAB4A, RAP1GAP, RCC1, RPS6KB1/S6K1, KHDRBS1/SAM68, ESPL1, SKI, BIRC5/survivin, STIP1, TEX14, beta-tubulins, MAPT/TAU, NEDD1, VIM/vimentin, TK1, FOXO1, RUNX1/AML1, SAMHD1, SIRT2 and RUNX2. CDK1/CDC2-cyclin-B controls pronuclear union in interphase fertilized eggs. Essential for early stages of embryonic development. During G2 and early mitosis, CDC25A/B/C-mediated dephosphorylation activates CDK1/cyclin complexes which phosphorylate several substrates that trigger at least centrosome separation, Golgi dynamics, nuclear envelope breakdown and chromosome condensation. Once chromosomes are condensed and aligned at the metaphase plate, CDK1 activity is switched off by WEE1- and PKMYT1-mediated phosphorylation to allow sister chromatid separation, chromosome decondensation, reformation of the nuclear envelope and cytokinesis. Inactivated by PKR/EIF2AK2- and WEE1-mediated phosphorylation upon DNA damage to stop cell cycle and genome replication at the G2 checkpoint thus facilitating DNA repair. Reactivated after successful DNA repair through WIP1-dependent signaling leading to CDC25A/B/C-mediated dephosphorylation and restoring cell cycle progression. In proliferating cells, CDK1-mediated FOXO1 phosphorylation at the G2-M phase represses FOXO1 interaction with 14-3-3 proteins and thereby promotes FOXO1 nuclear accumulation and transcription factor activity, leading to cell death of postmitotic neurons. The phosphorylation of beta-tubulins regulates microtubule dynamics during mitosis. NEDD1 phosphorylation promotes PLK1-mediated NEDD1 phosphorylation and subsequent targeting of the gamma-tubulin ring complex (gTuRC) to the centrosome, an important step for spindle formation. In addition, CC2D1A phosphorylation regulates CC2D1A spindle pole localization and association with SCC1/RAD21 and centriole cohesion during mitosis. The phosphorylation of Bcl-xL/BCL2L1 after prolongated G2 arrest upon DNA damage triggers apoptosis. In contrast, CASP8 phosphorylation during mitosis prevents its activation by proteolysis and subsequent apoptosis. This phosphorylation occurs in cancer cell lines, as well as in primary breast tissues and lymphocytes. EZH2 phosphorylation promotes H3K27me3 maintenance and epigenetic gene silencing. CALD1 phosphorylation promotes Schwann cell migration during peripheral nerve regeneration. CDK1-cyclin-B complex phosphorylates NCKAP5L and mediates its dissociation from centrosomes during mitosis.
Growth arrest and DNA damage-inducible protein GADD45 beta (Gadd45b, UniProt Q9R106). Involved in the regulation of growth and apoptosis. Mediates activation of stress-responsive MTK1/MEKK4 MAPKKK (By similarity).
Proliferating cell nuclear antigen (Pcna, UniProt P17918). Auxiliary protein of DNA polymerase delta and is involved in the control of eukaryotic DNA replication by increasing the polymerase's processibility during elongation of the leading strand. Induces a robust stimulatory effect on the 3'-5' exonuclease and 3'-phosphodiesterase, but not apurinic-apyrimidinic (AP) endonuclease, APEX2 activities. Has to be loaded onto DNA in order to be able to stimulate APEX2. Plays a key role in DNA damage response (DDR) by being conveniently positioned at the replication fork to coordinate DNA replication with DNA repair and DNA damage tolerance pathways. Acts as a loading platform to recruit DDR proteins that allow completion of DNA replication after DNA damage and promote postreplication repair: Monoubiquitinated PCNA leads to recruitment of translesion (TLS) polymerases, while 'Lys-63'-linked polyubiquitination of PCNA is involved in error-free pathway and employs recombination mechanisms to synthesize across the lesion (By similarity).